Organism: Carnobacterium viridans. Proteins placed by automatic annotation (unreviewed entries).

Sub-pathway: (R)-pantoate from 3-methyl-2-oxobutanoate
Step 2 of 2: 2-dehydropantoate 2-reductase (EC 1.1.1.169). Genes: SAMN04487752_1526 (A0A1H0ZIE6)
  (R)-pantoate + NADP(+) = 2-dehydropantoate + NADPH + H(+) [RHEA:16233]

Pathway: (R)-pantothenate biosynthesis (cofactor biosynthesis) in Carnobacterium viridans.
